One subsystem of EMBL GEMs Hoeflea phototrophica DFL 43, a genome-scale metabolic model of Hoeflea phototrophica DFL 43: 3 reactions and 2 genes.
The model file names no subsystems; reactions are grouped by the subsystem or pathway that their identifiers have in BiGG, VMH, KEGG or MetaCyc, so a group may be only a fragment of its pathway.

- H2O + Acetamide => Acetate + Ammonium in the cytosol. Amidase (EC 3.5.1.4), encoded by WP_007196044.1.
- Choline + NAD+ => Betaine aldehyde + H+ + NADH in the cytosol. Choline dehydrogenase (EC 1.1.1.1), encoded by WP_007196628.1.
- L-Alanine + Reduced glutathione => Cys-Gly + 5 L Glutamyl L alanine in the cytosol. G glutamyltransferase (EC 2.3.2.2), no gene assigned.

Subsystem: Other Amino Acid Metabolism